Organism: Asbolus verrucosus. Proteins placed by automatic annotation (unreviewed entries).

Member: molybdopterin synthase (EC 2.8.1.12). Genes: Mocs2 (BDFB_007992, A0A482VAI6)
  2 [molybdopterin-synthase sulfur-carrier protein]-C-terminal-Gly-aminoethanethioate + cyclic pyranopterin phosphate + H2O = molybdopterin + 2 [molybdopterin-synthase sulfur-carrier protein]-C-terminal Gly-Gly + 2 H(+) [RHEA:26333]
Member: molybdopterin molybdotransferase (EC 2.10.1.1); molybdopterin adenylyltransferase (EC 2.7.7.75). Genes: BDFB_006337 (A0A482VD96)
  adenylyl-molybdopterin + molybdate = Mo-molybdopterin + AMP + H(+) [RHEA:35047]
  molybdopterin + ATP + H(+) = adenylyl-molybdopterin + diphosphate [RHEA:31331]
Member: cyclic pyranopterin monophosphate synthase (EC 4.6.1.17); GTP 3',8-cyclase (EC 4.1.99.22). Genes: BDFB_000569 (A0A482VCQ9)
  (8S)-3',8-cyclo-7,8-dihydroguanosine 5'-triphosphate = cyclic pyranopterin phosphate + diphosphate [RHEA:49580]
  GTP + AH2 + S-adenosyl-L-methionine = (8S)-3',8-cyclo-7,8-dihydroguanosine 5'-triphosphate + 5'-deoxyadenosine + L-methionine + A + H(+) [RHEA:49576]

Pathway: molybdopterin biosynthesis (cofactor biosynthesis) in Asbolus verrucosus.
